Pathway: Terpenoid backbone biosynthesis - Providencia sp. TYF-12
KEGG pathway prov00900
Organism: Providencia sp. TYF-12 (Prokaryotes > Bacteria > Enterobacteria > Providencia)
Genes are placed on KEGG's reference pathway by orthology. The organism may not use every step.
Only part of this genome's gene assignments is listed here.
Class: Metabolism > Metabolism of terpenoids and polyketides

Terpenoids, also known as isoprenoids, are a large class of natural products consisting of isoprene (C5) units. There are two biosynthetic pathways, the mevalonate pathway and the non-mevalonate pathway or the MEP/DOXP pathway, for the terpenoid building blocks: isopentenyl diphosphate (IPP) and dimethylallyl diphosphate (DMAPP). The action of prenyltransferases then generates higher-order building blocks: geranyl diphosphate (GPP), farsenyl diphosphate (FPP), and geranylgeranyl diphosphate (GGPP), which are the precursors of monoterpenoids (C10), sesquiterpenoids (C15), and diterpenoids (C20), respectively. Condensation of these building blocks gives rise to the precursors of sterols (C30) and carotenoids (C40). The MEP/DOXP pathway is absent in higher animals and fungi, but in green plants the MEP/DOXP and mevalonate pathways co-exist in separate cellular compartments. The MEP/DOXP pathway, operating in the plastids, is responsible for the formation of essential oil monoterpenes and linalyl acetate, some sesquiterpenes, diterpenes, and carotenoids and phytol. The mevalonate pathway, operating in the cytosol, gives rise to triterpenes, sterols, and most sesquiterpenes.

C10-C20 isoprenoid biosynthesis, bacteria (module M00364, partly present):
Step 1: Dimethylallyl diphosphate + Isopentenyl diphosphate => Geranyl diphosphate. Dimethylallyl diphosphate + Isopentenyl diphosphate <=> Diphosphate + Geranyl diphosphate (R01658, EC 2.5.1.1). Catalysed by farnesyl diphosphate synthase: ispA (ABE954_03890).
Step 2: Geranyl diphosphate + Isopentenyl diphosphate => trans,trans-Farnesyl diphosphate. Geranyl diphosphate + Isopentenyl diphosphate <=> Diphosphate + trans,trans-Farnesyl diphosphate (R02003, EC 2.5.1.10). Catalysed by farnesyl diphosphate synthase: ispA.
Step 3: trans,trans-Farnesyl diphosphate + Isopentenyl diphosphate => Geranylgeranyl diphosphate. Reaction R02061.

Further reactions:
1-Deoxy-D-xylulose 5-phosphate => 2-C-Methyl-D-erythritol 4-phosphate. 2-C-Methyl-D-erythritol 4-phosphate + NADP+ <=> 1-Deoxy-D-xylulose 5-phosphate + NADPH + H+ (R05688, EC 1.1.1.267). Catalysed by 1-deoxy-D-xylulose-5-phosphate reductoisomerase: ispC (ABE954_16835).
2-C-Methyl-D-erythritol 2,4-cyclodiphosphate => 1-Hydroxy-2-methyl-2-butenyl 4-diphosphate. 2-C-Methyl-D-erythritol 2,4-cyclodiphosphate + 2 Reduced ferredoxin <=> 1-Hydroxy-2-methyl-2-butenyl 4-diphosphate + H2O + 2 Oxidized ferredoxin (R08689, EC 1.17.7.1). Catalysed by (E)-4-hydroxy-3-methylbut-2-enyl-diphosphate synthase: ispG (ABE954_08225).
2-C-Methyl-D-erythritol 2,4-cyclodiphosphate => 1-Hydroxy-2-methyl-2-butenyl 4-diphosphate. 1-Hydroxy-2-methyl-2-butenyl 4-diphosphate + H2O + Oxidized flavodoxin <=> 2-C-Methyl-D-erythritol 2,4-cyclodiphosphate + Reduced flavodoxin (R10859, EC 1.17.7.3). Catalysed by (E)-4-hydroxy-3-methylbut-2-enyl-diphosphate synthase: ispG.
trans,trans-Farnesyl diphosphate => di-trans,poly-cis-Undecaprenyl diphosphate. trans,trans-Farnesyl diphosphate + 8 Isopentenyl diphosphate <=> di-trans,poly-cis-Undecaprenyl diphosphate + 8 Diphosphate (R06447, EC 2.5.1.31). Catalysed by undecaprenyl diphosphate synthase: uppS (ABE954_16830).
trans,trans-Farnesyl diphosphate => all-trans-Octaprenyl diphosphate. trans,trans-Farnesyl diphosphate + 5 Isopentenyl diphosphate <=> all-trans-Octaprenyl diphosphate + 5 Diphosphate (R09248, EC 2.5.1.90). Catalysed by octaprenyl-diphosphate synthase: ispB (ABE954_20205).

Modules complete in this genome:
C5 isoprenoid biosynthesis, non-mevalonate pathway (M00096)
